Predicted complex AREG-CD1A-HPSE2-RNF13 and others
Organism: Homo sapiens
Complex Portal accession: CPX-23088

Components:
- RNF13 (E3 ubiquitin-protein ligase RNF13, UniProt O43567)
- CD1A (T-cell surface glycoprotein CD1a, UniProt P06126)
- AREG (Amphiregulin, UniProt P15514)
- HPSE2 (Inactive heparanase-2, UniProt Q8WWQ2)
- RNF167 (E3 ubiquitin-protein ligase RNF167, UniProt Q9H6Y7)

hu.MAP: huMAP3_14844.1
Evidence: machine learning method evidence used in automatic assertion (ECO:0008004)